Pathway: Peptidoglycan biosynthesis - Polaribacter huanghezhanensis
KEGG pathway phg00550
Organism: Polaribacter huanghezhanensis (Prokaryotes > Bacteria > Bacteroidota > Polaribacter)
Projected from a reference pathway through KEGG orthologs, so not all of it need apply to this organism.
Class: Metabolism > Glycan biosynthesis and metabolism

## Reactions
* UDP-N-acetyl-alpha-D-glucosamine => UDP-N-acetyl-3-(1-carboxyvinyl)-D-glucosamine. Phosphoenolpyruvate + UDP-N-acetyl-alpha-D-glucosamine <=> UDP-N-acetyl-3-(1-carboxyvinyl)-D-glucosamine + Orthophosphate (R00660, EC 2.5.1.7). Catalysed by UDP-N-acetylglucosamine 1-carboxyvinyltransferase: murA (KCTC32516_01946).
* UDP-N-acetyl-3-(1-carboxyvinyl)-D-glucosamine => UDP-N-acetylmuramate. UDP-N-acetylmuramate + NAD+ <=> UDP-N-acetyl-3-(1-carboxyvinyl)-D-glucosamine + NADH + H+ (R03191, EC 1.3.1.98). Catalysed by UDP-N-acetylmuramate dehydrogenase: murB (KCTC32516_02331).
* UDP-N-acetylmuramate => UDP-N-acetylmuramoyl-L-alanine. ATP + UDP-N-acetylmuramate + L-Alanine <=> ADP + Orthophosphate + UDP-N-acetylmuramoyl-L-alanine (R03193, EC 6.3.2.8). Catalysed by UDP-N-acetylmuramate--alanine ligase: murC (KCTC32516_01188).
* UDP-N-acetylmuramoyl-L-alanine => UDP-N-acetylmuramoyl-L-alanyl-D-glutamate. ATP + UDP-N-acetylmuramoyl-L-alanine + D-Glutamate <=> ADP + Orthophosphate + UDP-N-acetylmuramoyl-L-alanyl-D-glutamate (R02783, EC 6.3.2.9). Catalysed by UDP-N-acetylmuramoylalanine--D-glutamate ligase: murD (KCTC32516_01185).
* UDP-N-acetylmuramoyl-L-alanyl-gamma-D-glutamyl-L-lysine + D-Alanyl-D-alanine => UDPMurNAc(oyl-L-Ala-D-gamma-Glu-L-Lys-D-Ala-D-Ala). ATP + UDP-N-acetylmuramoyl-L-alanyl-gamma-D-glutamyl-L-lysine + D-Alanyl-D-alanine <=> ADP + Orthophosphate + UDPMurNAc(oyl-L-Ala-D-gamma-Glu-L-Lys-D-Ala-D-Ala) (R04573, EC 6.3.2.10). Catalysed by UDP-N-acetylmuramoyl-tripeptide--D-alanyl-D-alanine ligase: murF (KCTC32516_01482).
* UDPMurNAc(oyl-L-Ala-D-gamma-Glu-L-Lys-D-Ala-D-Ala) + di-trans,poly-cis-Undecaprenyl phosphate => MurAc(oyl-L-Ala-D-gamma-Glu-L-Lys-D-Ala-D-Ala)-diphospho-undecaprenol. UDPMurNAc(oyl-L-Ala-D-gamma-Glu-L-Lys-D-Ala-D-Ala) + di-trans,poly-cis-Undecaprenyl phosphate <=> UMP + MurAc(oyl-L-Ala-D-gamma-Glu-L-Lys-D-Ala-D-Ala)-diphospho-undecaprenol (R05629, EC 2.7.8.13). Catalysed by phospho-N-acetylmuramoyl-pentapeptide-transferase: mraY (KCTC32516_01184).
* MurAc(oyl-L-Ala-D-gamma-Glu-L-Lys-D-Ala-D-Ala)-diphospho-undecaprenol => Undecaprenyl-diphospho-N-acetylmuramoyl-(N-acetylglucosamine)-L-alanyl-gamma-D-glutamyl-L-lysyl-D-alanyl-D-alanine. MurAc(oyl-L-Ala-D-gamma-Glu-L-Lys-D-Ala-D-Ala)-diphospho-undecaprenol + UDP-N-acetyl-alpha-D-glucosamine <=> Undecaprenyl-diphospho-N-acetylmuramoyl-(N-acetylglucosamine)-L-alanyl-gamma-D-glutamyl-L-lysyl-D-alanyl-D-alanine + UDP (R05662, EC 2.4.1.227). Catalysed by UDP-N-acetylglucosamine--N-acetylmuramyl-(pentapeptide) pyrophosphoryl-undecaprenol N-acetylglucosamine transferase: murG_2 (KCTC32516_01187).
* UDP-N-acetylmuramoyl-L-alanyl-D-glutamate => UDP-N-acetylmuramoyl-L-alanyl-gamma-D-glutamyl-meso-2,6-diaminopimelate. ATP + UDP-N-acetylmuramoyl-L-alanyl-D-glutamate + meso-2,6-Diaminoheptanedioate <=> ADP + Orthophosphate + UDP-N-acetylmuramoyl-L-alanyl-gamma-D-glutamyl-meso-2,6-diaminopimelate (R02788, EC 6.3.2.13). Catalysed by UDP-N-acetylmuramoyl-L-alanyl-D-glutamate--2,6-diaminopimelate ligase: murE (KCTC32516_01183).
* UDP-N-acetylmuramoyl-L-alanyl-gamma-D-glutamyl-meso-2,6-diaminopimelate + D-Alanyl-D-alanine => UDP-N-acetylmuramoyl-L-alanyl-D-glutamyl-6-carboxy-L-lysyl-D-alanyl-D-alanine. ATP + UDP-N-acetylmuramoyl-L-alanyl-gamma-D-glutamyl-meso-2,6-diaminopimelate + D-Alanyl-D-alanine <=> ADP + Orthophosphate + UDP-N-acetylmuramoyl-L-alanyl-D-glutamyl-6-carboxy-L-lysyl-D-alanyl-D-alanine (R04617, EC 6.3.2.10). Catalysed by UDP-N-acetylmuramoyl-tripeptide--D-alanyl-D-alanine ligase: murF.
* UDP-N-acetylmuramoyl-L-alanyl-D-glutamyl-6-carboxy-L-lysyl-D-alanyl-D-alanine + di-trans,poly-cis-Undecaprenyl phosphate => Undecaprenyl-diphospho-N-acetylmuramoyl-L-alanyl-D-glutamyl-meso-2,6-diaminopimeloyl-D-alanyl-D-alanine. UDP-N-acetylmuramoyl-L-alanyl-D-glutamyl-6-carboxy-L-lysyl-D-alanyl-D-alanine + di-trans,poly-cis-Undecaprenyl phosphate <=> UMP + Undecaprenyl-diphospho-N-acetylmuramoyl-L-alanyl-D-glutamyl-meso-2,6-diaminopimeloyl-D-alanyl-D-alanine (R05630, EC 2.7.8.13). Catalysed by phospho-N-acetylmuramoyl-pentapeptide-transferase: mraY.
* Undecaprenyl-diphospho-N-acetylmuramoyl-L-alanyl-D-glutamyl-meso-2,6-diaminopimeloyl-D-alanyl-D-alanine => Undecaprenyl-diphospho-N-acetylmuramoyl-(N-acetylglucosamine)-L-alanyl-D-glutamyl-meso-2,6-diaminopimeloyl-D-alanyl-D-alanine. Undecaprenyl-diphospho-N-acetylmuramoyl-L-alanyl-D-glutamyl-meso-2,6-diaminopimeloyl-D-alanyl-D-alanine + UDP-N-acetyl-alpha-D-glucosamine <=> Undecaprenyl-diphospho-N-acetylmuramoyl-(N-acetylglucosamine)-L-alanyl-D-glutamyl-meso-2,6-diaminopimeloyl-D-alanyl-D-alanine + UDP (R05032, EC 2.4.1.227). Catalysed by UDP-N-acetylglucosamine--N-acetylmuramyl-(pentapeptide) pyrophosphoryl-undecaprenol N-acetylglucosamine transferase: murG_2.
* UDP-N-acetyl-3-(1-carboxyvinyl)-D-glucosamine => UDP-N-acetylmuramate. UDP-N-acetylmuramate + NADP+ <=> UDP-N-acetyl-3-(1-carboxyvinyl)-D-glucosamine + NADPH + H+ (R03192, EC 1.3.1.98). Catalysed by UDP-N-acetylmuramate dehydrogenase: murB.
* D-Alanine <=> D-Alanyl-D-alanine. ATP + 2 D-Alanine <=> ADP + Orthophosphate + D-Alanyl-D-alanine (R01150, EC 6.3.2.4). Catalysed by D-alanine-D-alanine ligase: ddl (KCTC32516_00143).
* trans,trans-Farnesyl diphosphate => di-trans,poly-cis-Undecaprenyl diphosphate. trans,trans-Farnesyl diphosphate + 8 Isopentenyl diphosphate <=> di-trans,poly-cis-Undecaprenyl diphosphate + 8 Diphosphate (R06447, EC 2.5.1.31). Catalysed by undecaprenyl diphosphate synthase: uppS (KCTC32516_00374).
* di-trans,poly-cis-Undecaprenyl diphosphate => di-trans,poly-cis-Undecaprenyl phosphate. di-trans,poly-cis-Undecaprenyl diphosphate + H2O <=> di-trans,poly-cis-Undecaprenyl phosphate + Orthophosphate (R05627, EC 3.6.1.27). Catalysed by undecaprenyl-diphosphatase: uppP (KCTC32516_01041); undecaprenyl-diphosphatase: pgpB (KCTC32516_01756).

## Other genes on the map
* mrcA (KCTC32516_00801): Penicillin-binding protein 1A [K05366; EC 2.4.99.28, 3.4.16.4]
* mrdA (KCTC32516_00319): Peptidoglycan D,D-transpeptidase MrdA [K05515; EC 3.4.16.4]
* spoVD (KCTC32516_01182): Stage V sporulation protein D [K03587; EC 3.4.16.4]
* dacB (KCTC32516_00684): D-alanyl-D-alanine carboxypeptidase DacB [K07259; EC 3.4.16.4, 3.4.21.-]
